Protein export - Rhodobacterales bacterium HKCCA1288
KEGG pathway rbx03060
Organism: Rhodobacterales bacterium HKCCA1288 (Prokaryotes > Bacteria > Alphaproteobacteria > unclassified Rhodobacterales)
The steps and any description are KEGG's general ones. This genome's genes are matched to them by orthology.
Class: Genetic Information Processing > Folding, sorting and degradation

The protein export is the active transport of proteins from the cytoplasm to the exterior of the cell, or to the periplasmic compartment in Gram-negative bacteria. The sec dependent pathway is the general protein export system that transports newly synthesized proteins into or across the cell membrane. The translocation channel is formed from a conserved trimeric membrane protein complex, called the Sec61/SecY complex. The twin-arginine translocation (Tat) pathway is another protein transport system that transports folded proteins in bacteria, archaea, and chloroplasts. Many Tat systems comprise three functionally different membrane proteins, TatA, TatB, and TatC, but TatA and TatE seem to have overlapping functions, with TatA having by far the more important role.

Genes:
- secY (I3V23_10610): preprotein translocase subunit SecY [K03076]
- secE (I3V23_10430): preprotein translocase subunit SecE [K03073]
- secG (I3V23_12030): preprotein translocase subunit SecG [K03075]
- secD (I3V23_11970): protein translocase subunit SecD [K03072]
- secF (I3V23_11975): protein translocase subunit SecF [K03074]
- yajC (I3V23_11965): preprotein translocase subunit YajC [K03210]
- yidC (I3V23_10710): membrane protein insertase YidC [K03217]
- secA (I3V23_08770): preprotein translocase subunit SecA [K03070; EC 7.4.2.8]
- secB (I3V23_09330): protein-export chaperone SecB [K03071]
- ffh (I3V23_10910): signal recognition particle protein [K03106; EC 3.6.5.4]
- ftsY (I3V23_00120): signal recognition particle-docking protein FtsY [K03110]
- I3V23_04870: twin-arginine translocase TatA/TatE family subunit [K03116]
- tatB (I3V23_04865): twin-arginine translocase subunit TatB [K03117]
- tatC (I3V23_04860): twin-arginine translocase subunit TatC [K03118]
- lepB (I3V23_10285): signal peptidase I [K03100; EC 3.4.21.89]
- lspA (I3V23_06460): signal peptidase II [K03101; EC 3.4.23.36]
- lspA (I3V23_07990): signal peptidase II [K03101; EC 3.4.23.36]
